A KEGG organism pathway
Organism: Acinetobacter chinensis (Prokaryotes > Bacteria > other Gammaproteobacteria > Acinetobacter)
Genes are placed on KEGG's reference pathway by orthology. The organism may not use every step.

## Reaction sequence 1
1) L-Aspartate => 4-Phospho-L-aspartate. ATP + L-Aspartate <=> ADP + 4-Phospho-L-aspartate (R00480, EC 2.7.2.4). Catalysed by aspartate kinase: CDG60_11050.
2) 4-Phospho-L-aspartate => L-Aspartate 4-semialdehyde. L-Aspartate 4-semialdehyde + Orthophosphate + NADP+ <=> 4-Phospho-L-aspartate + NADPH + H+ (R02291, EC 1.2.1.11). Catalysed by aspartate-semialdehyde dehydrogenase: asd (CDG60_03200).
3) L-Aspartate 4-semialdehyde <=> L-Homoserine. L-Homoserine + NAD+ <=> L-Aspartate 4-semialdehyde + NADH + H+ (R01773, EC 1.1.1.3). Catalysed by homoserine dehydrogenase: CDG60_02035. Alternatively: L-Homoserine + NADP+ <=> L-Aspartate 4-semialdehyde + NADPH + H+ (R01775, EC 1.1.1.3). Catalysed by homoserine dehydrogenase: CDG60_02035.
4) L-Homoserine => O-Phospho-L-homoserine. ATP + L-Homoserine <=> ADP + O-Phospho-L-homoserine (R01771, EC 2.7.1.39). Catalysed by phosphoserine / homoserine phosphotransferase: thrH (CDG60_13990); homoserine kinase type II: CDG60_17005.
5) O-Phospho-L-homoserine => L-Threonine. O-Phospho-L-homoserine + H2O <=> L-Threonine + Orthophosphate (R01466, EC 4.2.3.1). Catalysed by threonine synthase: CDG60_02030.

## Reaction sequence 2
1) 3-Phospho-D-glycerate <=> 3-Phosphonooxypyruvate. 3-Phospho-D-glycerate + NAD+ <=> 3-Phosphonooxypyruvate + NADH + H+ (R01513, EC 1.1.1.95). Catalysed by D-3-phosphoglycerate dehydrogenase / 2-oxoglutarate reductase: CDG60_16375.
2) 3-Phosphonooxypyruvate <=> O-Phospho-L-serine. O-Phospho-L-serine + 2-Oxoglutarate <=> 3-Phosphonooxypyruvate + L-Glutamate (R04173, EC 2.6.1.52). Catalysed by phosphoserine aminotransferase: CDG60_06530.
3) O-Phospho-L-serine => L-Serine. O-Phospho-L-serine + H2O <=> L-Serine + Orthophosphate (R00582, EC 3.1.3.3). Catalysed by phosphoserine phosphatase: serB (CDG60_17640); phosphoserine / homoserine phosphotransferase: thrH.

## Further reactions
L-Aspartate 4-semialdehyde => L-2,4-Diaminobutanoate. L-Glutamate + L-Aspartate 4-semialdehyde <=> 2-Oxoglutarate + L-2,4-Diaminobutanoate (R06977, EC 2.6.1.76). Catalysed by diaminobutyrate-2-oxoglutarate transaminase: CDG60_07085.
Glycine <=> L-Serine. 5,10-Methylenetetrahydrofolate + Glycine + H2O <=> Tetrahydrofolate + L-Serine (R00945, EC 2.1.2.1). Catalysed by glycine hydroxymethyltransferase: CDG60_12120.
L-Serine => Pyruvate. L-Serine <=> Pyruvate + Ammonia (R00220, EC 4.3.1.19). Catalysed by threonine dehydratase: ilvA (CDG60_08415).
Dihydrolipoylprotein => Lipoylprotein. Dihydrolipoylprotein + NAD+ <=> Lipoylprotein + NADH + H+ (R03815, EC 1.8.1.4). Catalysed by dihydrolipoyl dehydrogenase: lpdA (CDG60_05610), CDG60_15405.
L-2,4-Diaminobutanoate => 1,3-Diaminopropane. L-2,4-Diaminobutanoate <=> 1,3-Diaminopropane + CO2 (R07650, EC 4.1.1.86). Catalysed by L-2,4-diaminobutyrate decarboxylase: CDG60_07090.
L-Threonine => 2-Oxobutanoate. L-Threonine <=> 2-Oxobutanoate + Ammonia (R00996, EC 4.3.1.19). Catalysed by threonine dehydratase: ilvA.
L-Serine => Phosphatidylserine. CDP-diacylglycerol + L-Serine <=> CMP + Phosphatidylserine (R01800, EC 2.7.8.8). Catalysed by CDP-diacylglycerol---serine O-phosphatidyltransferase: pssA (CDG60_15450).
L-Serine => L-Tryptophan. L-Serine + Indoleglycerol phosphate <=> L-Tryptophan + D-Glyceraldehyde 3-phosphate + H2O (R02722, EC 4.2.1.20). Catalysed by tryptophan synthase alpha chain: CDG60_04025; tryptophan synthase beta chain: trpB (CDG60_03990), trpB (CDG60_09955).
D-Glycerate <=> Hydroxypyruvate. D-Glycerate + NAD+ <=> Hydroxypyruvate + NADH + H+ (R01388, EC 1.1.1.29, 1.1.1.81). Catalysed by glycerate dehydrogenase: CDG60_02850; glyoxylate/hydroxypyruvate/2-ketogluconate reductase: CDG60_07810.
D-Glycerate <=> Hydroxypyruvate. D-Glycerate + NADP+ <=> Hydroxypyruvate + NADPH + H+ (R01392, EC 1.1.1.79, 1.1.1.81). Catalysed by glyoxylate/hydroxypyruvate/2-ketogluconate reductase: CDG60_07810.
D-Glycerate => 2-Phospho-D-glycerate. D-Glycerate + ATP <=> 2-Phospho-D-glycerate + ADP (R08572, EC 2.7.1.165). Catalysed by glycerate 2-kinase: CDG60_03280.
2-Phospho-D-glycerate <=> 3-Phospho-D-glycerate (R01518, EC 5.4.2.12). Catalysed by 2,3-bisphosphoglycerate-independent phosphoglycerate mutase: CDG60_02000.

## Other genes on the map
gcvH (CDG60_09310): glycine cleavage system protein GcvH [K02437]

Name of this pathway: Glycine, serine and threonine metabolism - Acinetobacter chinensis
KEGG pathway achi00260
Class: Metabolism > Amino acid metabolism

## Modules complete in this genome
Serine biosynthesis, glycerate-3P => serine (M00020)
Threonine biosynthesis, aspartate => homoserine => threonine (M00018)
